Glycogen biosynthesis in Thermocrinis ruber

Class: Glycan biosynthesis. Proteins placed by automatic annotation (unreviewed entries).

Member: starch synthase (EC 2.4.1.21). Genes: glgA (THERU_00955, W0DEJ4)
  [(1->4)-alpha-D-glucosyl](n) + ADP-alpha-D-glucose = [(1->4)-alpha-D-glucosyl](n+1) + ADP + H(+) [RHEA:18189]
Other members. Genes: glgB (THERU_01880, W0DFE9)
